A KEGG organism pathway
Organism: Erysipelothrix sp. HDW6C (Prokaryotes > Bacteria > other Bacillota > Erysipelothrix)
Projected from a reference pathway through KEGG orthologs, so not all of it need apply to this organism.

Reaction sequence 1
(1) D-Glucose 1-phosphate => dTDP-glucose. dTTP + D-Glucose 1-phosphate <=> Diphosphate + dTDP-glucose (R02328, EC 2.7.7.24). Catalysed by glucose-1-phosphate thymidylyltransferase: rfbA (G7062_06925).
(2) dTDP-glucose => dTDP-4-oxo-6-deoxy-D-glucose. dTDP-glucose <=> dTDP-4-oxo-6-deoxy-D-glucose + H2O (R06513, EC 4.2.1.46). Catalysed by dTDP-glucose 4,6-dehydratase: rfbB (G7062_06935).
(3) dTDP-4-oxo-6-deoxy-D-glucose <=> dTDP-4-dehydro-beta-L-rhamnose (R06514, EC 5.1.3.13). Catalysed by dTDP-4-dehydrorhamnose 3,5-epimerase: rfbC (G7062_06930), G7062_08655.
(4) dTDP-4-dehydro-beta-L-rhamnose => dTDP-L-rhamnose. dTDP-L-rhamnose + NADP+ <=> dTDP-4-dehydro-beta-L-rhamnose + NADPH + H+ (R02777, EC 1.1.1.133). Catalysed by dTDP-4-dehydrorhamnose reductase: rfbD (G7062_06940).

Further reactions
* D-Glucose 1-phosphate <=> D-Glucose 6-phosphate (R08639, EC 5.4.2.2). Catalysed by phosphoglucomutase: G7062_00865.
* 1D-myo-Inositol 3-phosphate => myo-Inositol. 1D-myo-Inositol 3-phosphate + H2O <=> myo-Inositol + Orthophosphate (R01187, EC 3.1.3.25). Catalysed by myo-inositol-1(or 4)-monophosphatase: G7062_11090, G7062_11095.
* D-Glucose => D-Glucose 6-phosphate. ATP + D-Glucose <=> ADP + D-Glucose 6-phosphate (R00299, EC 2.7.1.2). Catalysed by glucokinase: G7062_07835, G7062_10195.

Name of this pathway: Streptomycin biosynthesis - Erysipelothrix sp. HDW6C
KEGG pathway erd00521
Class: Metabolism > Biosynthesis of other secondary metabolites

Modules complete in this genome
* dTDP-L-Rha biosynthesis, Glc-1P => dTDP-L-Rha (M00793)
